Organism: Haloarcula rubripromontorii. Proteins placed by automatic annotation (unreviewed entries).

Member: thymidylate synthase (FAD) (EC 2.1.1.148). Genes: thyX (AMS69_16675, A0A0M9AIV0)
  dUMP + (6R)-5,10-methylene-5,6,7,8-tetrahydrofolate + NADPH + H(+) = dTMP + (6S)-5,6,7,8-tetrahydrofolate + NADP(+) [RHEA:29043]

Pathway: dTTP biosynthesis (pyrimidine metabolism) in Haloarcula rubripromontorii.
